Processive synthesis on the lagging strand

Organism: Gallus gallus
Source: Reactome R-GGA-69183

Inferred computationally, by protein orthology, from the curated human pathway; names of forms and residue numbers follow that pathway's proteins.

PMID: 1671046

Part of: Lagging Strand Synthesis
Sub-pathways:
- Removal of the Flap Intermediate

Steps, following the curated links (steps without a link are placed after those that make their inputs):

Step 1: Formation of Okazaki fragments
Equation: Processive complex → Processive complex:Okazaki fragment complex
Compartment: nucleoplasm
Catalyst: DNA Polymerase delta tetramer, DNA-directed DNA polymerase activity (EC 2.7.7.7)
Where:
  Processive complex = complex of RNA primer-DNA primer:origin duplex:PCNA, DNA Polymerase delta tetramer
  RNA primer-DNA primer:origin duplex:PCNA = complex of PCNA homotrimer, RNA primer-DNA primer:origin duplex
  PCNA homotrimer = complex of 3 PCNA
  RNA primer-DNA primer:origin duplex = complex of RNA primer:origin duplex:DNA polymerase alpha:primase complex, DNA primer
  RNA primer:origin duplex:DNA polymerase alpha:primase complex = complex of DNA polymerase alpha:primase, origin of replication, RNA primer
  DNA polymerase alpha:primase = complex of PRIM1:PRIM2, POLA2, POLA1
  PRIM1:PRIM2 = complex of PRIM1, PRIM2
  DNA Polymerase delta tetramer = complex of POLD4, POLD3, POLD2, Ghost homologue of POLD1
  Processive complex:Okazaki fragment complex = complex of Processive complex, Okazaki fragment
PMID: 1974050, 1328683, 8104944, 8144677, 1671046, 9081985
Follows, from another pathway: Formation of Processive Complex (in Polymerase switching)
Next: step 2

Step 2: Formation of the Flap Intermediate
Equation: Processive complex:Okazaki fragment complex → Processive complex:Okazaki fragment:Flap
Compartment: nucleoplasm
Where:
  Processive complex:Okazaki fragment:Flap = complex of Processive complex:Okazaki fragment complex, Flap
PMID: 11473323, 7711022, 11724925
Next: Removal of the Flap Intermediate
Leads on, in another pathway, to: RPA binds to the Flap (in Removal of the Flap Intermediate)

Step 3: Joining of adjacent Okazaki fragments
Equation: Okazaki fragment → ligated okazaki fragment
Compartment: nucleoplasm
Catalyst: LIG1, DNA ligase activity (EC 6.5.1)
PMID: 8392066, 9081985, 10959839, 9759502
Follows, from another pathway: Removal of remaining Flap (in Removal of the Flap Intermediate)

Participating genes (sub-pathways included) (14): DNA2, FEN1, LIG1, PCNA, POLA1, POLA2, POLD2, POLD3, POLD4, PRIM1, PRIM2, RPA1, RPA2, RPA3